Organism: Caldisericum exile AZM16c01. Proteins placed by automatic annotation (unreviewed entries).

Member: glucose-1-phosphate adenylyltransferase (EC 2.7.7.27). Genes: glgC (CSE_10880, A0A7U6JG41)
  alpha-D-glucose 1-phosphate + ATP + H(+) = ADP-alpha-D-glucose + diphosphate [RHEA:12120]
Member: starch synthase (EC 2.4.1.21). Genes: glgA (CSE_09090, A0A7U6JG55)
  [(1->4)-alpha-D-glucosyl](n) + ADP-alpha-D-glucose = [(1->4)-alpha-D-glucosyl](n+1) + ADP + H(+) [RHEA:18189]

Pathway: glycogen biosynthesis (glycan biosynthesis) in Caldisericum exile AZM16c01.
